Protein sumoylation in Morella rubra

Class: Protein modification. Proteins placed by automatic annotation (unreviewed entries).

Other members. Genes: CJ030_MR7G011641 (A0A6A1V818), CJ030_MR4G002191 (A0A6A1VUG1), CJ030_MR3G014537 (A0A6A1VZB8), CJ030_MR1G029176 (A0A6A1WNE6)
